MET activates RAP1 and RAC1

Organism: Gallus gallus
Source: Reactome R-GGA-8875555

Inferred computationally, by protein orthology, from the curated human pathway; names of forms and residue numbers follow that pathway's proteins.

Evidence (PubMed): 10753869, 12006644, 24518591, 10871282, 16849525

Part of: MET promotes cell motility

Steps in order:

Reaction 1: GAB1 recruits CRK,CRKL to MET
Equation: CRK [cytosol] + HGF:p-4Y-MET:p-5Y-GAB1, HGF:p-4Y-MET:GRB2-1:p-5Y-GAB1 [plasma membrane] → HGF:p-4Y-MET:p-5Y-GAB1, HGF:p-4Y-MET:GRB2-1:p-5Y-GAB1:CRK,CRKL [plasma membrane]
Where:
  HGF:p-4Y-MET:p-5Y-GAB1, HGF:p-4Y-MET:GRB2-1:p-5Y-GAB1 = any of HGF:p-4Y-MET dimer:GRB2-1:p-5Y-GAB1, HGF:p-4Y-MET dimer:p-5Y-GAB1
  HGF:p-4Y-MET dimer:GRB2-1:p-5Y-GAB1 = complex of HGF:p-Y1234,Y1235,Y1349,Y1356-MET dimer, p-5Y-GAB1, GRB2-1
  HGF:p-Y1234,Y1235,Y1349,Y1356-MET dimer = complex of 2 HGF dimer:p-Y1234,Y1235,Y1349,Y1356-MET
  HGF dimer:p-Y1234,Y1235,Y1349,Y1356-MET = complex of HGF dimer, p-Y1234,Y1235,Y1349,Y1356-MET
  HGF dimer = complex of HGF(32-494), HGF(495-728)
  p-Y1234,Y1235,Y1349,Y1356-MET: with O4'-phospho-L-tyrosine at 1234, O4'-phospho-L-tyrosine at 1235, O4'-phospho-L-tyrosine at 1349, O4'-phospho-L-tyrosine at 1356
  p-5Y-GAB1: with O4'-phospho-L-tyrosine at 627, O4'-phospho-L-tyrosine at 659, O4'-phospho-L-tyrosine at 447, O4'-phospho-L-tyrosine at 472, O4'-phospho-L-tyrosine at 589
  HGF:p-4Y-MET dimer:p-5Y-GAB1 = complex of HGF:p-Y1234,Y1235,Y1349,Y1356-MET dimer, p-5Y-GAB1
  HGF:p-4Y-MET:p-5Y-GAB1, HGF:p-4Y-MET:GRB2-1:p-5Y-GAB1:CRK,CRKL = complex of CRK, HGF:p-4Y-MET:p-5Y-GAB1, HGF:p-4Y-MET:GRB2-1:p-5Y-GAB1
Evidence (PubMed): 10753869, 12138161, 10618718, 10871282, 11146548
Follows, from another pathway: MET phosphorylates GAB1 (in MET activates PI3K/AKT signaling)
Leads to: step 4, step 2
Leads on, in another pathway, to: GGA3 associates with activated MET receptor (in MET receptor recycling)

Reaction 2: CRK,CRKL recruits RAC1 GEF to activated MET
Equation: (DOCK7) [cytosol] + HGF:p-4Y-MET:p-5Y-GAB1, HGF:p-4Y-MET:GRB2-1:p-5Y-GAB1:CRK,CRKL [plasma membrane] → HGF:p-4Y-MET:p-5Y-GAB1, HGF:p-4Y-MET:GRB2-1:p-5Y-GAB1:CRK,CRKL:(DOCK7) [plasma membrane]
Where:
  (DOCK7) = any of DOCK7
  HGF:p-4Y-MET:p-5Y-GAB1, HGF:p-4Y-MET:GRB2-1:p-5Y-GAB1:CRK,CRKL:(DOCK7) = complex of (DOCK7), HGF:p-4Y-MET:p-5Y-GAB1, HGF:p-4Y-MET:GRB2-1:p-5Y-GAB1:CRK,CRKL
Evidence (PubMed): 12006644, 24518591, 16849525
Leads to: step 3

Reaction 3: DOCK7 activates RAC1
Equation: GTP [cytosol] + RAC1:GDP [plasma membrane] → GDP [cytosol] + RAC1:GTP [plasma membrane]
Enzyme or catalyst: HGF:p-4Y-MET:p-5Y-GAB1, HGF:p-4Y-MET:GRB2-1:p-5Y-GAB1:CRK,CRKL:(DOCK7) [plasma membrane], guanyl-nucleotide exchange factor activity (active unit: (DOCK7))
Where:
  RAC1:GDP = complex of RAC1, GDP
  RAC1:GTP = complex of GTP, RAC1
Evidence (PubMed): 24518591, 18614017

Reaction 4: RAPGEF1 binds CRK,CRKL
Equation: RAPGEF1 [cytosol] + HGF:p-4Y-MET:p-5Y-GAB1, HGF:p-4Y-MET:GRB2-1:p-5Y-GAB1:CRK,CRKL [plasma membrane] → HGF:p-4Y-MET:p-5Y-GAB1, HGF:p-4Y-MET:GRB2-1:p-5Y-GAB1:CRK,CRKL:RAPGEF1 [plasma membrane]
Where:
  HGF:p-4Y-MET:p-5Y-GAB1, HGF:p-4Y-MET:GRB2-1:p-5Y-GAB1:CRK,CRKL:RAPGEF1 = complex of RAPGEF1, HGF:p-4Y-MET:p-5Y-GAB1, HGF:p-4Y-MET:GRB2-1:p-5Y-GAB1:CRK,CRKL
Evidence (PubMed): 10753869, 12006644
Leads to: step 5

Reaction 5: RAPGEF1 activates RAP1
Equation: GTP [cytosol] + RAP1:GDP [plasma membrane] → GDP [cytosol] + RAP1:GTP [plasma membrane]
Enzyme or catalyst: HGF:p-4Y-MET:p-5Y-GAB1, HGF:p-4Y-MET:GRB2-1:p-5Y-GAB1:CRK,CRKL:RAPGEF1 [plasma membrane], guanyl-nucleotide exchange factor activity (active unit: RAPGEF1)
Where:
  RAP1:GDP = complex of RAP1, GDP
  RAP1 = any of RAP1A, RAP1B
  RAP1:GTP = complex of GTP, RAP1
Evidence (PubMed): 10753869, 12006644

Members (10): CRK, DOCK7, GAB1, GRB2, HGF, MET, RAC1, RAP1A, RAP1B, RAPGEF1